MapMan bin: Protein modification > phosphorylation > TKL protein kinase superfamily > protein kinase (DLSV)
Species: Oryza sativa ssp. japonica
Database: MapMan bin assignment (PLAZA 5.0)
Identifier: 18.4.1.46
Parent bin: Protein modification > phosphorylation > TKL protein kinase superfamily

Genes assigned to this bin (11):
LOC4350063, LOC4350062, LOC9271600, OsRLCK338, OsRLCK144, LOC9271404, LOC9269730, LOC4350061, LOC4350895, LOC4350268, LOC4348258
